A KEGG organism pathway
Organism: Arachis duranensis (Eukaryotes > Plants > Eudicots > Pea family)
Projected from a reference pathway through KEGG orthologs, so not all of it need apply to this organism.
Only part of this genome's gene assignments is listed here.

## Interactions and regulation (reference wiring, genes placed by orthology)
- 107459011 [YKT6]/107478535 [YKT6] activates the complex of 107463485 [VTI1] group (107463485 [VTI1], 107471218 [VTI1], 107486696 [VTI1], 107489417 [VTI1]) + 107467695 [SYP5]/107496330 [SYP5].
- 107459220 [SFT1]/107460950 [SFT1] activates the complex of 107459011 [YKT6]/107478535 [YKT6] + 107459936 [GOSR1]/107463820 [GOSR1]/107475485 [GOSR1] + 107457701 [STX5]/107463041 [STX5].
- 107473552 [BET1]/107493130 [BET1]/107494320 [BET1] activates the complex of 107467091 [SEC22]/107470959 [SEC22] + 107496498 [GOSR2] + 107457701 [STX5]/107463041 [STX5].
- 107467091 [SEC22]/107470959 [SEC22] activates the complex of 107483080 [SEC20] + 107476966 [USE1]/127744918 [USE1] + 107490361 [STX18].

## Genes
- 107462010: syntaxin-132 isoform X1 [K08486]
- 107467801: syntaxin-related protein KNOLLE [K08486]
- 107468474: syntaxin-125-like [K08486]
- 107468488: syntaxin-125-like [K08486]
- 107468559: syntaxin-related protein KNOLLE [K08486]
- 107471382: syntaxin-121 [K08486]
- 107471759: syntaxin-132-like [K08486]
- 107476139: syntaxin-121 [K08486]
- 107476140: syntaxin-121 [K08486]
- 107480569: syntaxin-124 [K08486]
- 107487939: syntaxin-112 [K08486]
- 110276988: syntaxin-121-like [K08486]
- 127744079: syntaxin-132-like isoform X1 [K08486]
- 107465254: tlg2p-like protein a [K08489]
- 107457701: syntaxin-31 isoform X1 [K08490]
- 107463041: syntaxin-32 [K08490]
- 107490361: syntaxin-81 [K08492]
- 107463485: vesicle transport v-SNARE 11-like isoform X3 [K08493]
- 107471218: vesicle transport v-SNARE 13 [K08493]
- 107486696: vesicle transport v-SNARE 13 [K08493]
- 107489417: vesicle transport v-SNARE 12 [K08493]
- 107459936: Golgi SNAP receptor complex member 1-1 [K08495]
- 107463820: Golgi SNAP receptor complex member 1-1 [K08495]
- 107475485: Golgi SNAP receptor complex member 1-2 [K08495]
- 107496498: membrin-11 [K08496]
- 107483080: uncharacterized protein LOC107483080 [K08497]
- 107496501: syntaxin-61 isoform X2 [K08500]
- 107467695: syntaxin-52 [K08503]
- 107496330: syntaxin-52 [K08503]
- 107473552: bet1-like SNARE 1-1 [K08504]
- 107493130: bet1-like SNARE 1-1 isoform X1 [K08504]
- 107494320: bet1-like SNARE 1-1 [K08504]
- 107459220: bet1-like protein At4g14600 [K08505]
- 107460950: bet1-like protein At4g14600 [K08505]
- 107461681: syntaxin-71-like [K08506]
- 107483228: syntaxin-71 [K08506]
- 107476966: uncharacterized protein LOC107476966 [K08507]
- 127744918: uncharacterized protein LOC127744918 [K08507]
- 107461881: vesicle-associated membrane protein 711-like [K08515]
- 107464200: LOW QUALITY PROTEIN: vesicle-associated membrane protein 724-like [K08515]
- 107467339: LOW QUALITY PROTEIN: vesicle-associated membrane protein 727 [K08515]
- 107474365: LOW QUALITY PROTEIN: putative vesicle-associated membrane protein 726 [K08515]
- 107474807: vesicle-associated membrane protein 722 [K08515]
- 107476396: vesicle-associated membrane protein 714 [K08515]
- 107483082: LOW QUALITY PROTEIN: putative vesicle-associated membrane protein 726 [K08515]
- 107484084: vesicle-associated membrane protein 721 [K08515]
- 107496622: vesicle-associated membrane protein 711 [K08515]
- 107459011: VAMP-like protein YKT61 [K08516]
- 107478535: VAMP-like protein YKT61 [K08516]
- 107467091: 25.3 kDa vesicle transport protein [K08517]
- 107470959: 25.3 kDa vesicle transport protein [K08517]

The pathway described above: SNARE interactions in vesicular transport - Arachis duranensis
KEGG pathway adu04130
Class: Genetic Information Processing > Folding, sorting and degradation
